A KEGG organism pathway
Organism: Haloarcula taiwanensis (Prokaryotes > Archaea > Methanobacteriota > Haloarcula)
Genes are placed on KEGG's reference pathway by orthology. The organism may not use every step.

## Reaction sequence 1
1) Nitrate <=> Nitrite. Nitrite + Acceptor + H2O <=> Nitrate + Reduced acceptor (R00798, EC 1.7.99.-). Catalysed by nitrate reductase / nitrite oxidoreductase, alpha subunit: BVU17_08685; nitrate reductase / nitrite oxidoreductase, beta subunit: BVU17_08690; assimilatory nitrate reductase catalytic subunit: BVU17_14805.
2) Nitrite => Ammonia. Ammonia + 2 H2O + 6 Oxidized ferredoxin <=> Nitrite + 6 Reduced ferredoxin + 6 H+ (R00790, EC 1.7.7.1). Catalysed by ferredoxin-nitrite reductase: BVU17_01250, BVU17_14795.

## Reaction sequence 2 (genes listed for only part of it)
1) Nitrate <=> Nitrite. Reaction R00798 (BVU17_08685, BVU17_08690, BVU17_14805), as in step 1 of reaction sequence 1.
2) Nitrite => Nitric oxide. Nitric oxide + H2O + Ferricytochrome c <=> Nitrite + Ferrocytochrome c + H+ (R00783, EC 1.7.2.1). Catalysed by nitrite reductase (NO-forming): BVU17_00605. Alternatively: Nitric oxide + H2O + Oxidized azurin <=> Nitrite + Reduced azurin + H+ (R00785, EC 1.7.2.1). Catalysed by nitrite reductase (NO-forming): BVU17_00605.
3) Nitric oxide => Nitrous oxide. Reaction R00294. No gene is listed for this step.
4) Nitrous oxide => Nitrogen. Nitrogen + 2 Ferricytochrome c + H2O <=> Nitrous oxide + 2 Ferrocytochrome c + 2 H+ (R02804, EC 1.7.2.4). Catalysed by nitrous-oxide reductase: BVU17_06020.

## Further reactions
* Nitrate => Nitrite. Nitrate + Hydroquinone <=> Nitrite + Quinone + H2O (R09497, EC 1.7.5.1). Catalysed by nitrate reductase / nitrite oxidoreductase, alpha subunit: BVU17_08685; nitrate reductase / nitrite oxidoreductase, beta subunit: BVU17_08690.
* Ammonia => L-Glutamine. ATP + L-Glutamate + Ammonia <=> ADP + Orthophosphate + L-Glutamine (R00253, EC 6.3.1.2). Catalysed by glutamine synthetase: BVU17_00310.
* L-Glutamine => L-Glutamate. 2 L-Glutamate + 2 Oxidized ferredoxin <=> L-Glutamine + 2-Oxoglutarate + 2 Reduced ferredoxin + 2 H+ (R00021, EC 1.4.7.1). Catalysed by glutamate synthase (ferredoxin): BVU17_04490.
* L-Glutamate <=> Ammonia. L-Glutamate + NAD+ + H2O <=> 2-Oxoglutarate + Ammonia + NADH + H+ (R00243, EC 1.4.1.3). Catalysed by glutamate dehydrogenase (NAD(P)+): BVU17_06040, BVU17_06920, BVU17_15705, BVU17_15720.
* L-Glutamate <=> Ammonia. L-Glutamate + NADP+ + H2O <=> 2-Oxoglutarate + Ammonia + NADPH + H+ (R00248, EC 1.4.1.3). Catalysed by glutamate dehydrogenase (NAD(P)+): BVU17_06040, BVU17_06920, BVU17_15705, BVU17_15720.
* CO2 => HCO3-. HCO3- + H+ <=> CO2 + H2O (R10092, EC 4.2.1.1). Catalysed by carbonic anhydrase: BVU17_06825, BVU17_07690.
* Formamide => Ammonia + Formate. Formamide + H2O <=> Formate + Ammonia (R00524, EC 3.5.1.49). Catalysed by formamidase: BVU17_17060.
* Nitrile => Ammonia. Nitrile + 2 H2O <=> Carboxylate + Ammonia (R00540, EC 3.5.5.1). Catalysed by nitrilase: BVU17_16725.

## Other genes on the map
* BVU17_14800: MFS transporter [K02575]
* BVU17_13330: cytochrome

The pathway described above: Nitrogen metabolism - Haloarcula taiwanensis
KEGG pathway hta00910
Class: Metabolism > Energy metabolism

## Modules complete in this genome
* Assimilatory nitrate reduction, nitrate => ammonia (M00531)
